Tetrahydrofolate interconversion in Desulfobulbus oralis

Class: One-carbon metabolism. Proteins placed by automatic annotation (unreviewed entries).

Member: glycine hydroxymethyltransferase (EC 2.1.2.1). Genes: glyA (CAY53_08100, A0A2L1GP19)
  (6R)-5,10-methylene-5,6,7,8-tetrahydrofolate + glycine + H2O = (6S)-5,6,7,8-tetrahydrofolate + L-serine [RHEA:15481]
Member: methylenetetrahydrofolate reductase (NADH) (EC 1.5.1.54); methylenetetrahydrofolate reductase [NAD(P)H] (EC 1.5.1.20). Genes: CAY53_03505 (A0A2L1GLW5)
  (6S)-5-methyl-5,6,7,8-tetrahydrofolate + NAD(+) = (6R)-5,10-methylene-5,6,7,8-tetrahydrofolate + NADH + H(+) [RHEA:19821]
Member: methylenetetrahydrofolate dehydrogenase (NADP(+)) (EC 1.5.1.5); methenyltetrahydrofolate cyclohydrolase (EC 3.5.4.9). Genes: folD (CAY53_01635, A0A2L1GKZ7)
  (6R)-5,10-methylene-5,6,7,8-tetrahydrofolate + NADP(+) = (6R)-5,10-methenyltetrahydrofolate + NADPH [RHEA:22812]
  (6R)-5,10-methenyltetrahydrofolate + H2O = (6R)-10-formyltetrahydrofolate + H(+) [RHEA:23700]
